One subsystem of phaeogem Chrysoparadoxa australica, a genome-scale metabolic model of Chrysoparadoxa australica: 3 reactions and 12 genes.

reaction | equation | compartment | EC | gene rule | PMID
Aminoacetic acid:oxygen oxidoreductase (deaminating) | glycine + H2O + dioxygen => glyoxylate + ammonium + hydrogen peroxide | cytosol | - | (C_australica_Contig_14950_1_1 and C_australica_Contig_15091_1_1) or (C_australica_Contig_13907_1_1) or (C_australica_Contig_19204_1_1) or (C_australica_Contig_6738_1_1) or (C_australica_Contig_1202_3_2) or (C_australica_Contig_202_1_1) | -
RXN-14986 | 3-ethylmalate + NAD+ => 2-oxovalerate + CO2 + NADH | cytosol | - | (C_australica_Contig_9889_1_1 and C_australica_Contig_7231_2_1 and C_australica_Contig_696_3_3 and C_australica_Contig_20643_1_1) or (C_australica_Contig_696_3_3) | -
RXN-14985 | 2-oxovalerate + H+ => 1-butanal + CO2 | cytosol | - | C_australica_Contig_261_12_1 | -

Subsystem: butanol and isobutanol biosynthesis (engineered)